Multi-process regulation > phosphatidylinositol and inositol phosphate system > degradation > SAC phosphoinositide phosphatase activities
Spirodela polyrhiza, MapMan bin assignment (MapMan store resource 545)

Identifier: 27.6.2.6
Parent bin: Multi-process regulation > phosphatidylinositol and inositol phosphate system > degradation
Child terms with annotated genes: Multi-process regulation > phosphatidylinositol and inositol phosphate system > degradation > SAC phosphoinositide phosphatase activities > SAC-group-I phosphoinositide 3,5-phosphatase (4); Multi-process regulation > phosphatidylinositol and inositol phosphate system > degradation > SAC phosphoinositide phosphatase activities > SAC-group-II  phosphoinositide 3-/4-phosphatase (3); Multi-process regulation > phosphatidylinositol and inositol phosphate system > degradation > SAC phosphoinositide phosphatase activities > SAC-group-III phosphoinositide phosphatase (3)

Multi-process regulation > phosphatidylinositol and inositol phosphate system > degradation > SAC phosphoinositide phosphatase activities > SAC-group-I phosphoinositide 3,5-phosphatase (4):
- spipo0g0034000
- spipo20g0008300
- spipo2g0031500
- spipo7g0053500

Multi-process regulation > phosphatidylinositol and inositol phosphate system > degradation > SAC phosphoinositide phosphatase activities > SAC-group-II  phosphoinositide 3-/4-phosphatase (3):
spipo1g0056600 spipo20g0008300 spipo19g0007800

Multi-process regulation > phosphatidylinositol and inositol phosphate system > degradation > SAC phosphoinositide phosphatase activities > SAC-group-III phosphoinositide phosphatase (3):
spipo15g0038700 spipo15g0038900 spipo15g0039000
